# Quorum sensing - Staphylococcus muscae
KEGG pathway smus02024
Organism: Staphylococcus muscae (Prokaryotes > Bacteria > Bacilli > Staphylococcus)
The steps and any description are KEGG's general ones. This genome's genes are matched to them by orthology.
Only part of this genome's gene assignments is listed here.
Class: Cellular Processes > Cellular community - prokaryotes

Interactions and regulation (reference wiring, genes placed by orthology)
  Key: -> activation, -| inhibition, => induced expression, =| repressed expression, --- binding, -+- dissociation, ..> indirect effect, -/- lost interaction, ... state change.
  C7J88_04945 [luxS] is linked to R-THMF (relation type not given)

Genes
  C7J88_00925: serine protease [K01318; EC 3.4.21.19]
  C7J88_06110: hypothetical protein [K01318; EC 3.4.21.19]
  C7J88_06940: hypothetical protein [K01318; EC 3.4.21.19]
  C7J88_06370: anthranilate synthase component I [K01657; EC 4.1.3.27]
  C7J88_06365: aminodeoxychorismate/anthranilate synthase component II [K01658; EC 4.1.3.27]
  C7J88_08355: long-chain fatty acid--CoA ligase [K01897; EC 6.2.1.3]
  C7J88_01855: ABC transporter ATP-binding protein [K02031]
  C7J88_01860: dipeptide ABC transporter ATP-binding protein [K02032]
  C7J88_01865: ABC transporter permease [K02033]
  C7J88_01870: ABC transporter permease [K02034]
  C7J88_01850: ABC transporter substrate-binding protein [K02035]
  secA2 (C7J88_07590): accessory Sec system translocase SecA2 [K03070; EC 7.4.2.8]
  secA2 (C7J88_07645): accessory Sec system translocase SecA2 [K03070; EC 7.4.2.8]
  secA (C7J88_09205): preprotein translocase subunit SecA [K03070; EC 7.4.2.8]
  C7J88_08120: preprotein translocase subunit SecE [K03073]
  C7J88_07625: accessory Sec system protein translocase subunit SecY2 [K03076]
  C7J88_01020: signal recognition particle protein [K03106; EC 3.6.5.4]
  yajC (C7J88_01760): preprotein translocase subunit YajC [K03210]
  C7J88_04720: hypothetical protein [K03217]
  hfq (C7J88_01395): host factor-I protein [K03666]
  C7J88_04945: S-ribosylhomocysteine lyase [K07173; EC 4.4.1.21]
  C7J88_04460: GHKL domain-containing protein [K07706; EC 2.7.13.3]
  C7J88_08560: hypothetical protein [K09936]
  C7J88_10190: ABC transporter ATP-binding protein [K10823]
  ribD (C7J88_03515): bifunctional diaminohydroxyphosphoribosylaminopyrimidine deaminase/5-amino-6-(5-phosphoribosylamino)uracil reductase RibD [K11752; EC 3.5.4.26, 1.1.1.193]
  C7J88_00810: N-acyl homoserine lactonase family protein [K13075; EC 3.1.1.81]
  C7J88_10195: peptide ABC transporter substrate-binding protein [K15580]
  C7J88_10175: ABC transporter permease [K15581]
  C7J88_10180: ABC transporter permease [K15582]
  C7J88_10185: ABC transporter ATP-binding protein [K15583]
